GMP biosynthesis in Oligella urethralis DNF00040

Class: Purine metabolism. Proteins placed by automatic annotation (unreviewed entries).

Sub-pathway: GMP from XMP (L-Gln route)
Step 1 of 1: GMP synthase (glutamine-hydrolyzing) (EC 6.3.5.2). Genes: guaA (HMPREF2130_08795, A0A096AFE8)
  XMP + L-glutamine + ATP + H2O = GMP + L-glutamate + AMP + diphosphate + 2 H(+) [RHEA:11680]
